Organism: Chara braunii

Inferred computationally, by protein orthology, from the curated rice pathway; names of forms and residue numbers follow that pathway's proteins.

Steps in order:

Step 1: glutathione peroxidase
H2O2 + 2 GSH => GSSG + 2 H2O
Takes place in: cytosol
Enzyme or catalyst: CBR_g871, glutathione peroxidase activity (EC 1.11.1.9)
Where:
  GSH = glutathionate(1-)
  GSSG = glutathione disulfide(2-)
Next: step 2

Step 2: Glutathione-disulfide reductase
GSSG + NADPH + H+ => 2 GSH + NADP+
Takes place in: cytosol
Enzyme or catalyst: Glutathione-disulfide reductase., glutathione-disulfide reductase (NADPH) activity (EC 1.8.1.7)
Where:
  Glutathione-disulfide reductase. = any of CBR_g21301, CBR_g36558
Next: step 1

Participating genes (3): CBR_g21301, CBR_g36558, CBR_g871

Name of the pathway: Glutathione redox reactions I
Plant Reactome R-CBA-1119437

Part of: Cofactor biosyntheses